# Other glycan degradation - Scylla paramamosain (green mud crab)
KEGG pathway sprm00511
Organism: Scylla paramamosain (green mud crab) (Eukaryotes > Animals > other Arthropods > Crustaceans)
Projected from a reference pathway through KEGG orthologs, so not all of it need apply to this organism.
Only part of this genome's gene assignments is listed here.
Class: Metabolism > Glycan biosynthesis and metabolism

[Genes]
  beta-Man (135089967): beta-mannosidase [K01192; EC 3.2.1.25]
  ENGase (135102705): mannosyl-glycoprotein endo-beta-N-acetylglucosaminidase [K01227; EC 3.2.1.96]
  LManII (135113656): lysosomal alpha-mannosidase [K12311; EC 3.2.1.24]
  135103614: hexosaminidase D-like [K14459; EC 3.2.1.52]
  135111145: non-lysosomal glucosylceramidase [K17108; EC 3.2.1.45]
  135101421: beta-hexosaminidase Fdl [K20730; EC 3.2.1.52]
